# Protein biosynthesis > organelle machinery > plastidial ribosome > small ribosomal subunit proteome > component psRPS6

Organism: Punica granatum
Source: MapMan bin assignment (PLAZA 5.0)

Genes assigned to this bin (1):
- PGR031G0045

Identifier: 17.7.2.2.6
Parent bin: Protein biosynthesis > organelle machinery > plastidial ribosome > small ribosomal subunit proteome
